Organism: Glycine max
Source: MapMan bin assignment (MapMan store resource 533)

Genes assigned to this bin (4):
- LOC100788041 (uncharacterized LOC100788041)
- LOC100817390 (uncharacterized LOC100817390)
- LOC100819333 (uncharacterized LOC100819333)
- LOC100819865 (uncharacterized LOC100819865)

MapMan bin: Nucleotide metabolism > purines > extracellular ATP > nucleoside hydrolase (NSH3)
Identifier: 6.1.6.4
Parent bin: Nucleotide metabolism > purines > extracellular ATP
